Organism: Longicatena caecimuris. Proteins placed by automatic annotation (unreviewed entries).

Sub-pathway: 5-aminolevulinate from L-glutamyl-tRNA(Glu)
Step 1 of 2: glutamyl-tRNA reductase (EC 1.2.1.70). Genes: hemA (EDD61_11424, A0A4R3T9I5)
  (S)-4-amino-5-oxopentanoate + tRNA(Glu) + NADP(+) = L-glutamyl-tRNA(Glu) + NADPH + H(+) [RHEA:12344]
Step 2 of 2: glutamate-1-semialdehyde 2,1-aminomutase (EC 5.4.3.8). Genes: hemL (EDD61_11420, A0A4R3T913)
  (S)-4-amino-5-oxopentanoate = 5-aminolevulinate [RHEA:14265]

Sub-pathway: coproporphyrinogen-III from 5-aminolevulinate
Step 1 of 4: porphobilinogen synthase (EC 4.2.1.24). Genes: EDD61_11421 (A0A4R3TAS3)
  2 5-aminolevulinate = porphobilinogen + 2 H2O + H(+) [RHEA:24064]

Pathway: protoporphyrin-IX biosynthesis (porphyrin-containing compound metabolism) in Longicatena caecimuris.
